Polyunsaturated fatty acid biosynthesis in Vicugna pacos

Class: Lipid metabolism. Proteins placed by automatic annotation (unreviewed entries).

Member: very-long-chain 3-oxoacyl-CoA synthase (EC 2.3.1.199). Genes: ELOVL3 (A0A6I9IE40)
  a very-long-chain acyl-CoA + malonyl-CoA + H(+) = a very-long-chain 3-oxoacyl-CoA + CO2 + CoA [RHEA:32727]
Member: acyl-CoA (8-3)-desaturase (EC 1.14.19.44). Genes: FADS1 (A0A6I9INL4)
  (8Z,11Z,14Z,17Z)-eicosatetraenoyl-CoA + 2 Fe(II)-[cytochrome b5] + O2 + 2 H(+) = (5Z,8Z,11Z,14Z,17Z)-eicosapentaenoyl-CoA + 2 Fe(III)-[cytochrome b5] + 2 H2O [RHEA:46420]
  (8Z,11Z,14Z)-eicosatrienoyl-CoA + 2 Fe(II)-[cytochrome b5] + O2 + 2 H(+) = (5Z,8Z,11Z,14Z)-eicosatetraenoyl-CoA + 2 Fe(III)-[cytochrome b5] + 2 H2O [RHEA:46424]
  (11E)-octadecenoyl-CoA + 2 Fe(II)-[cytochrome b5] + O2 + 2 H(+) = (5Z,11E)-octadecadienoyl-CoA + 2 Fe(III)-[cytochrome b5] + 2 H2O [RHEA:46060]
Other members. Genes: FADS3 (A0A6I9IL20)
